# Flagellar assembly - Allobosea sp. Tri-49
KEGG pathway boi02040
Organism: Allobosea sp. Tri-49 (Prokaryotes > Bacteria > Alphaproteobacteria > Allobosea)
Genes are placed on KEGG's reference pathway by orthology. The organism may not use every step.
Class: Cellular Processes > Cell motility

Genes:
* BLM15_02495: flagellar hook-basal body protein FliE [K02408]
* BLM15_25420: flagellar M-ring protein FliF [K02409]
* BLM15_25425: flagellar motor switch protein FliG [K02410]
* BLM15_25430: hypothetical protein [K02411]
* fliI (BLM15_00115): flagellum-specific ATP synthase FliI [K02412; EC 7.4.2.8]
* BLM15_00100: flagellar export protein FliJ [K02413]
* BLM15_25405: hypothetical protein [K02414]
* fliL (BLM15_02560): flagellar basal body-associated protein FliL [K02415]
* BLM15_02555: flagellar motor switch protein FliM [K02416]
* BLM15_04050: hypothetical protein [K02417]
* BLM15_25435: flagellar motor switch protein FliN [K02417]
* BLM15_02510: hypothetical protein [K02418]
* BLM15_02515: flagellar biosynthetic protein FliP [K02419]
* BLM15_02490: flagellar biosynthetic protein FliQ [K02420]
* BLM15_02485: flagellar biosynthetic protein FliR [K02421]
* BLM15_25460: flagellar biosynthesis protein FlhA [K02400]
* BLM15_02480: flagellar biosynthesis protein FlhB [K02401]
* BLM15_02575: flagella basal body P-ring formation protein FlgA [K02386]
* BLM15_02505: hypothetical protein [K02387]
* BLM15_02500: flagellar basal body rod protein FlgC [K02388]
* BLM15_25410: flagellar hook capping protein [K02389]
* BLM15_02285: hypothetical protein [K02390]
* BLM15_02565: flagellar basal-body rod protein FlgF [K02391]
* BLM15_02570: flagellar basal-body rod protein FlgG [K02392]
* BLM15_02580: flagellar basal body L-ring protein [K02393]
* BLM15_02330: hypothetical protein [K02395]
* BLM15_02290: flagellar hook-associated protein FlgK [K02396]
* BLM15_02295: hypothetical protein [K02397]
* BLM15_02310: hypothetical protein [K02406]
* BLM15_02315: hypothetical protein [K02406]
* BLM15_09635: flagellar motor stator protein MotA [K02556]
* BLM15_23955: flagellar motor protein PomA [K02556]
* BLM15_09640: chemotaxis protein MotB [K02557]
* BLM15_23950: hypothetical protein [K02557]
* BLM15_00795: RNA polymerase sigma factor RpoD [K03086]
* BLM15_16355: RNA polymerase sigma-54 factor [K03092]
* BLM15_25440: sigma-54-dependent Fis family transcriptional regulator [K10943]
